L-lysine biosynthesis via DAP pathway in Croceitalea dokdonensis DOKDO 023

Class: Amino-acid biosynthesis. Proteins placed by automatic annotation (unreviewed entries).

Sub-pathway: (S)-tetrahydrodipicolinate from L-aspartate
Step 1 of 4: aspartate kinase (EC 2.7.2.4). Genes: I595_1925 (A0A0P7AW70)
  L-aspartate + ATP = 4-phospho-L-aspartate + ADP [RHEA:23776]
Step 1 of 4: aspartate kinase (EC 2.7.2.4); homoserine dehydrogenase (EC 1.1.1.3). Genes: I595_3405 (A0A0P7ARZ0), I595_839 (A0A0P7B0I1)
  L-aspartate + ATP = 4-phospho-L-aspartate + ADP [RHEA:23776]
  L-homoserine + NAD(+) = L-aspartate 4-semialdehyde + NADH + H(+) [RHEA:15757]
  L-homoserine + NADP(+) = L-aspartate 4-semialdehyde + NADPH + H(+) [RHEA:15761]
Step 2 of 4: aspartate-semialdehyde dehydrogenase (EC 1.2.1.11). Genes: asd (I595_1549, A0A0P7AVE4)
  L-aspartate 4-semialdehyde + phosphate + NADP(+) = 4-phospho-L-aspartate + NADPH + H(+) [RHEA:24284]
Step 3 of 4: 4-hydroxy-tetrahydrodipicolinate synthase (EC 4.3.3.7). Genes: dapA (I595_584, A0A0P7AZH9)
  L-aspartate 4-semialdehyde + pyruvate = (2S,4S)-4-hydroxy-2,3,4,5-tetrahydrodipicolinate + H2O + H(+) [RHEA:34171]
Step 4 of 4: 4-hydroxy-tetrahydrodipicolinate reductase (EC 1.17.1.8). Genes: dapB (I595_2172, A0A0P7AIQ5)
  (S)-2,3,4,5-tetrahydrodipicolinate + NAD(+) + H2O = (2S,4S)-4-hydroxy-2,3,4,5-tetrahydrodipicolinate + NADH + H(+) [RHEA:35323]
  (S)-2,3,4,5-tetrahydrodipicolinate + NADP(+) + H2O = (2S,4S)-4-hydroxy-2,3,4,5-tetrahydrodipicolinate + NADPH + H(+) [RHEA:35331]

Sub-pathway: DL-2,6-diaminopimelate from LL-2,6-diaminopimelate
Step 1 of 1: diaminopimelate epimerase (EC 5.1.1.7). Genes: dapF (I595_606, A0A0N8H4L4)
  (2S,6S)-2,6-diaminopimelate = meso-2,6-diaminopimelate [RHEA:15393]

Sub-pathway: L-lysine from DL-2,6-diaminopimelate
Step 1 of 1: diaminopimelate decarboxylase (EC 4.1.1.20). Genes: lysA (I595_2129, A0A0P7AUT8)
  meso-2,6-diaminopimelate + H(+) = L-lysine + CO2 [RHEA:15101]
